Organism: Chenopodium quinoa
Source: MapMan bin assignment (PLAZA 5.0)

Genes assigned to this bin (5):
- LOC110683276 (VAMP-like protein YKT61)
- LOC110703712 (VAMP-like protein YKT61)
- AUR62037643
- LOC110684022 (VAMP-like protein YKT61)
- AUR62039179

MapMan bin: Vesicle trafficking > post-Golgi trafficking > target membrane fusion > membrane fusion complexes > R-type SNARE longin components > YKT6-group component
Identifier: 22.3.5.1.5.2
Parent bin: Vesicle trafficking > post-Golgi trafficking > target membrane fusion > membrane fusion complexes > R-type SNARE longin components
